O-Antigen nucleotide sugar biosynthesis - Aerococcus tenax
KEGG pathway atj00541
Organism: Aerococcus tenax (Prokaryotes > Bacteria > Bacilli > Aerococcus)
Derived from the reference map by orthology, which does not show that the pathway is active here.
Class: Metabolism > Glycan biosynthesis and metabolism

Reactions
* dTDP-glucose => dTDP-4-oxo-6-deoxy-D-glucose. dTDP-glucose <=> dTDP-4-oxo-6-deoxy-D-glucose + H2O (R06513, EC 4.2.1.46). Catalysed by dTDP-glucose 4,6-dehydratase: rfbB (DBT50_004990).
* D-Glucose 1-phosphate <=> UDP-glucose. UTP + D-Glucose 1-phosphate <=> Diphosphate + UDP-glucose (R00289, EC 2.7.7.9). Catalysed by UTP--glucose-1-phosphate uridylyltransferase: galU (DBT50_0001535), DBT50_005910.
* N-Acetyl-alpha-D-glucosamine 1-phosphate => UDP-N-acetyl-alpha-D-glucosamine. UTP + N-Acetyl-alpha-D-glucosamine 1-phosphate <=> Diphosphate + UDP-N-acetyl-alpha-D-glucosamine (R00416, EC 2.7.7.23). Catalysed by bifunctional UDP-N-acetylglucosamine pyrophosphorylase / glucosamine-1-phosphate N-acetyltransferase: glmU (DBT50_0000790).
